# Carbon fixation in photosynthetic organisms - Rufibacter radiotolerans
KEGG pathway ruf00710
Organism: Rufibacter radiotolerans (Prokaryotes > Bacteria > Bacteroidota > Rufibacter)
Projected from a reference pathway through KEGG orthologs, so not all of it need apply to this organism.
Only part of this genome's gene assignments is listed here.
Class: Metabolism > Energy metabolism

CAM (Crassulacean acid metabolism), dark (module M00168, complete in this genome)
Step 1: Phosphoenolpyruvate + CO2 => Oxaloacetate. Orthophosphate + Oxaloacetate <=> H2O + Phosphoenolpyruvate + CO2 (R00345, EC 4.1.1.31). Catalysed by phosphoenolpyruvate carboxylase: TH63_04505.
Step 2: Oxaloacetate => (S)-Malate. (S)-Malate + NAD+ <=> Oxaloacetate + NADH + H+ (R00342, EC 1.1.1.37). Catalysed by malate dehydrogenase: TH63_12265.

Reductive pentose phosphate cycle (Calvin cycle) (module M00165, partly present)
Step 1: CO2 + D-Ribulose 1,5-bisphosphate => 3-Phospho-D-glycerate. Reaction R00024.
Step 2: 3-Phospho-D-glycerate => 3-Phospho-D-glyceroyl phosphate. ATP + 3-Phospho-D-glycerate <=> ADP + 3-Phospho-D-glyceroyl phosphate (R01512, EC 2.7.2.3). Catalysed by phosphoglycerate kinase: pgk (TH63_10270).
Step 3: 3-Phospho-D-glyceroyl phosphate => D-Glyceraldehyde 3-phosphate. D-Glyceraldehyde 3-phosphate + Orthophosphate + NAD+ <=> 3-Phospho-D-glyceroyl phosphate + NADH + H+ (R01061, EC 1.2.1.12). Catalysed by glyceraldehyde 3-phosphate dehydrogenase (phosphorylating): TH63_09105.
Step 4: D-Glyceraldehyde 3-phosphate <=> Glycerone phosphate (R01015, EC 5.3.1.1). Catalysed by triosephosphate isomerase (TIM): TH63_19560.
Step 5: D-Glyceraldehyde 3-phosphate + Glycerone phosphate => D-Fructose 1,6-bisphosphate. D-Fructose 1,6-bisphosphate <=> Glycerone phosphate + D-Glyceraldehyde 3-phosphate (R01068, EC 4.1.2.13). Catalysed by fructose-bisphosphate aldolase, class II: TH63_18290; fructose-bisphosphate aldolase, class I: TH63_15450.
Step 6: D-Fructose 1,6-bisphosphate => D-Fructose 6-phosphate. D-Fructose 1,6-bisphosphate + H2O <=> D-Fructose 6-phosphate + Orthophosphate (R00762, EC 3.1.3.11). Catalysed by fructose-1,6-bisphosphatase I: TH63_04645, TH63_12605.
Step 7: D-Fructose 6-phosphate + D-Glyceraldehyde 3-phosphate <=> D-Erythrose 4-phosphate + D-Xylulose 5-phosphate (R01067, EC 2.2.1.1). Catalysed by transketolase: TH63_00460, TH63_00465, TH63_09795, TH63_09805.
Step 8: D-Erythrose 4-phosphate + Glycerone phosphate => Sedoheptulose 1,7-bisphosphate. Sedoheptulose 1,7-bisphosphate <=> Glycerone phosphate + D-Erythrose 4-phosphate (R01829, EC 4.1.2.13). Catalysed by fructose-bisphosphate aldolase, class II: TH63_18290; fructose-bisphosphate aldolase, class I: TH63_15450.
Step 9: From the product of step 7: D-Erythrose 4-phosphate + D-Fructose 6-phosphate => Sedoheptulose 7-phosphate + D-Glyceraldehyde 3-phosphate. Sedoheptulose 7-phosphate + D-Glyceraldehyde 3-phosphate <=> D-Erythrose 4-phosphate + D-Fructose 6-phosphate (R08575, EC 2.2.1.2). Catalysed by transaldolase: TH63_05720.
Step 10: From the product of step 8: Sedoheptulose 1,7-bisphosphate => Sedoheptulose 7-phosphate. Reaction R01845.
Step 11: Sedoheptulose 7-phosphate + D-Glyceraldehyde 3-phosphate <=> D-Ribose 5-phosphate + D-Xylulose 5-phosphate (R01641, EC 2.2.1.1). Catalysed by transketolase: TH63_00460, TH63_00465, TH63_09795, TH63_09805.
Step 12: D-Ribose 5-phosphate <=> D-Ribulose 5-phosphate (R01056, EC 5.3.1.6). Catalysed by ribose 5-phosphate isomerase B: TH63_17960.
Step 13: From the product of step 11: D-Xylulose 5-phosphate => D-Ribulose 5-phosphate. D-Ribulose 5-phosphate <=> D-Xylulose 5-phosphate (R01529, EC 5.1.3.1). Catalysed by ribulose-phosphate 3-epimerase: TH63_07840.
Step 14: D-Ribulose 5-phosphate => D-Ribulose 1,5-bisphosphate. Reaction R01523.

Further reactions
  Oxaloacetate => Phosphoenolpyruvate. ATP + Oxaloacetate <=> ADP + Phosphoenolpyruvate + CO2 (R00341, EC 4.1.1.49). Catalysed by phosphoenolpyruvate carboxykinase (ATP): TH63_06745.
  (S)-Malate <=> Pyruvate + CO2. (S)-Malate + NADP+ <=> Pyruvate + CO2 + NADPH + H+ (R00216, EC 1.1.1.40). Catalysed by malate dehydrogenase (oxaloacetate-decarboxylating)(NADP+): TH63_00085.

Modules complete in this genome
  CAM (Crassulacean acid metabolism), dark (M00168)
